Organism: Cucumis sativus
Source: CucumberCyc enzyme list, placed on PMN pathways by enzyme name (computationally predicted pathway/genome database)

Reaction steps:
1. a [glycerolipid]-linoleate + 2 reduced ferredoxin [iron-sulfur] cluster + dioxygen + 2 H+ => a [glycerolipid]-α-linolenate + 2 oxidized ferredoxin [iron-sulfur] cluster + 2 H2O (EC 1.14.19.35)
   enzyme: linolenoyl-lipid 15-desaturase, encoded by Cucsa.147120, Cucsa.368480
2. a [glycerolipid]-linoleate + 2 ferrocytochrome b5 + dioxygen + 2 H+ => a [glycerolipid]-α-linolenate + 2 ferricytochrome b5 + 2 H2O (EC 1.14.19.25)
   enzyme: linolenoyl-lipid 15-desaturase, encoded by Cucsa.147120, Cucsa.368480

Genes (2): Cucsa.147120, Cucsa.368480

Pathway name: α-linolenate biosynthesis I (plants and red algae)

Identifier: PWY-5997
Pathway class: α-Linolenate Biosynthesis
Linked pathways: a [glycerolipid]-α-linolenate -> arachidonate biosynthesis I (6-desaturase, lower eukaryotes)
Evidence in the reference record: computational

Summary (from the reference record of this pathway):
General Background α-linolenate (often refferred to as simply linolenate) is a polyunsaturated fatty acid (18:3) that is an important constituent of plant membranes. It is also known as an ω-3 fatty acid, referring to the position of the first double bond from the methyl end of the fatty acid. Seed oils are the richest sources of α-linolenate, especially those of rapeseed (canola), soybeans, walnuts, flaxseed (Linseed), perilla, chia and hemp. It is also common in the lipids that are found in thylakoid membranes in the green leaves of broadleaf plants, and in cyanobacteria and alga [PMID 4621688, 414660]. α-linolenate is an essential fatty acid for animals, and is considered an essential dietary requirement for all mammals. About This Pathway In all plant tissues, the major glycerolipids are first synthesized using only palmityl (16:0) and oleoyl (18:1) acyl groups, the products of the plastidic saturated fatty acid synthesis (see palmitate biosynthesis II (bacteria and plants), stearate biosynthesis II (plants) and oleate biosynthesis I (plants)). Subsequent desaturation of the fatty acids to the highly unsaturated forms typical of the membranes of plant cells is carried while they are already attached to lipids. Most of the oleoyl-[acp] is released from the [acp]-moiety and exported from the plastid to the endoplasmic reticulum (ER), and is converted to oleoyl-CoA in the process by the plastidic acyl-CoA synthetase. The oleoyl-CoA is incorporated into lipids, forming a 1,2-diacyl-sn-glycerol-3-phosphate, a diacylglycerol, and a phosphatidylcholine. Further desaturation of the oleoyl groups to linoleoyl groups in the ER occurrs while incorporated into lipids. The first step, which produces a lipid linoleoyl group, is catalyzed by the fatty acyl Δ15 desaturase (endoplasmic reticulum), encoded by the FAD2 gene. The second step, which produces a lipid α-linolenoyl group, is catalyzed by the FAD3-encoded fatty acyl Δ15 desaturase (endoplasmic reticulum). A smaller portion of the oleoyl-[acp] molecules can be incorporated into a 1,2-diacyl-sn-glycerol-3-phosphate and a diacylglycerol within the chloroplast. In this case, the desaturation to a lipid linoleoyl group occurs by a plastidic desaturase, which is encoded by the FAD6 gene, and further desaturation into a lipid α-linolenoyl group is catalyzed by two plastidic desaturases, encoded by the FAD7 and FAD8 genes [PMID 12232435, 11814526].
